2-deoxy-α-D-ribose 1-phosphate degradation

Organism: Lactococcus lactis 1064-C11
Source: Lactococcus_lactis_1064_C11_PGDB PathoLogic 1.0 (computationally predicted pathway/genome database)

Steps:
1. 2-deoxy-α-D-ribose 1-phosphate => 2-deoxy-D-ribose 5-phosphate (EC 5.4.2.7; D-PPENTOMUT-RXN)
   enzyme: Phosphopentomutase, encoded by deoB (PPHIGDPK_00334)
2. 2-deoxy-D-ribose 5-phosphate => D-glyceraldehyde 3-phosphate + acetaldehyde (EC 4.1.2.4; DEOXYRIBOSE-P-ALD-RXN)
   enzyme: Deoxyribose-phosphate aldolase 1, encoded by deoC1 (PPHIGDPK_02318)
3. acetaldehyde + coenzyme A + NAD+ <=> acetyl-CoA + NADH + H+ (EC 1.2.1.10; ACETALD-DEHYDROG-RXN)
   no enzyme is linked to this step in the database

Genes (2): deoB, deoC1

Identifier: PWY-7180
Pathway class: Sugar Degradation
Part of: superpathway of pyrimidine deoxyribonucleosides degradation; superpathway of purine deoxyribonucleosides degradation
Linked pathways: 2-deoxy-α-D-ribose 1-phosphate -> pyrimidine deoxyribonucleosides degradation -> purine deoxyribonucleosides degradation I
Evidence: computational
